A KEGG organism pathway
Organism: Drosophila virilis (Eukaryotes > Animals > Insects > Diptera)
Genes are placed on KEGG's reference pathway by orthology. The organism may not use every step.

## Genes
Dg (6626717): uncharacterized protein Dg isoform X2 [K06265]
zip (6625208): myosin heavy chain, non-muscle isoform X1 [K10352]

Name of this pathway: Virion - Lassa virus and SFTS virus - Drosophila virilis
KEGG pathway dvi03273
Class: Genetic Information Processing > Information processing in viruses
